# Protein modification > phosphorylation > TKL protein kinase superfamily > receptor-like protein kinase (RLCK-XIII)

Organism: Setaria viridis
Source: MapMan bin assignment (PLAZA 5.0)

Genes assigned to this bin (5):
LOC117836640, LOC117841022, LOC117843054, LOC117861725, LOC117862984

Identifier: 18.4.1.43
Parent bin: Protein modification > phosphorylation > TKL protein kinase superfamily
